(R)-pantothenate biosynthesis in Exiguobacterium oxidotolerans

Class: Cofactor biosynthesis. Proteins placed by automatic annotation (unreviewed entries).

Sub-pathway: (R)-pantoate from 3-methyl-2-oxobutanoate
Step 1 of 2: 3-methyl-2-oxobutanoate hydroxymethyltransferase (EC 2.1.2.11). Genes: panB (EXIGUO9Y_30204, A0A653IDB5)
  (6R)-5,10-methylene-5,6,7,8-tetrahydrofolate + 3-methyl-2-oxobutanoate + H2O = 2-dehydropantoate + (6S)-5,6,7,8-tetrahydrofolate [RHEA:11824]
Step 2 of 2: 2-dehydropantoate 2-reductase (EC 1.1.1.169). Genes: EXIGUO9Y_190067 (A0A653I733), ykpB (EXIGUO9Y_230027, A0A653I8L7), EXIGUO9Y_30035 (A0A653IC95)
  (R)-pantoate + NADP(+) = 2-dehydropantoate + NADPH + H(+) [RHEA:16233]

Sub-pathway: beta-alanine from L-aspartate
Step 1 of 1: aspartate 1-decarboxylase (EC 4.1.1.11). Genes: panD (EXIGUO9Y_30206, A0A653ID61)
  L-aspartate + H(+) = beta-alanine + CO2 [RHEA:19497]

Sub-pathway: (R)-pantothenate from (R)-pantoate and beta-alanine
Step 1 of 1: pantoate--beta-alanine ligase (AMP-forming) (EC 6.3.2.1). Genes: panC (EXIGUO9Y_30205, A0A653IEI6)
  (R)-pantoate + beta-alanine + ATP = (R)-pantothenate + AMP + diphosphate + H(+) [RHEA:10912]
